Pathway: Ribosome - Seohaeicola sp. tig00000074
KEGG pathway seoh03010
Organism: Seohaeicola sp. tig00000074 (Prokaryotes > Bacteria > Alphaproteobacteria > Seohaeicola)
Genes are placed on KEGG's reference pathway by orthology. The organism may not use every step.
Only part of this genome's gene assignments is listed here.
Class: Genetic Information Processing > Translation

## Genes
rplA (ACMUJL_14000): large subunit ribosomal protein L1 [K02863]
rplJ (ACMUJL_14005): large subunit ribosomal protein L10 [K02864]
rplK (ACMUJL_13995): large subunit ribosomal protein L11 [K02867]
rplN (ACMUJL_14105): large subunit ribosomal protein L14 [K02874]
rplO (ACMUJL_14150): large subunit ribosomal protein L15 [K02876]
rplP (ACMUJL_14090): large subunit ribosomal protein L16 [K02878]
rplQ (ACMUJL_14180): large subunit ribosomal protein L17 [K02879]
rplR (ACMUJL_14135): large subunit ribosomal protein L18 [K02881]
rplT (ACMUJL_09425): large subunit ribosomal protein L20 [K02887]
rplV (ACMUJL_14080): large subunit ribosomal protein L22 [K02890]
rplX (ACMUJL_14110): large subunit ribosomal protein L24 [K02895]
rpmA (ACMUJL_01680): large subunit ribosomal protein L27 [K02899]
rpmB (ACMUJL_06465): large subunit ribosomal protein L28 [K02902]
rpmC (ACMUJL_14095): large subunit ribosomal protein L29 [K02904]
rplC (ACMUJL_14055): large subunit ribosomal protein L3 [K02906]
rpmD (ACMUJL_14145): large subunit ribosomal protein L30 [K02907]
rpmE (ACMUJL_08190): large subunit ribosomal protein L31 [K02909]
rpmF (ACMUJL_19865): large subunit ribosomal protein L32 [K02911]
rpmG (ACMUJL_17065): large subunit ribosomal protein L33 [K02913]
rpmH (ACMUJL_14295): large subunit ribosomal protein L34 [K02914]
rpmI (ACMUJL_09420): large subunit ribosomal protein L35 [K02916]
ykgO (ACMUJL_10900): large subunit ribosomal protein L36 [K02919]
rplE (ACMUJL_14115): large subunit ribosomal protein L5 [K02931]
rplL (ACMUJL_14010): large subunit ribosomal protein L7/L12 [K02935]
rplI (ACMUJL_02905): large subunit ribosomal protein L9 [K02939]
rpsA (ACMUJL_07785): small subunit ribosomal protein S1 [K02945]
rpsK (ACMUJL_14170): small subunit ribosomal protein S11 [K02948]
rpsL (ACMUJL_14030): small subunit ribosomal protein S12 [K02950]
rpsM (ACMUJL_14165): small subunit ribosomal protein S13 [K02952]
rpsN (ACMUJL_14120): small subunit ribosomal protein S14 [K02954]
rpsO (ACMUJL_13365): small subunit ribosomal protein S15 [K02956]
rpsP (ACMUJL_08155): small subunit ribosomal protein S16 [K02959]
rpsQ (ACMUJL_14100): small subunit ribosomal protein S17 [K02961]
rpsR (ACMUJL_02900): small subunit ribosomal protein S18 [K02963]
rpsS (ACMUJL_14075): small subunit ribosomal protein S19 [K02965]
rpsB (ACMUJL_01340): small subunit ribosomal protein S2 [K02967]
rpsU (ACMUJL_09290): small subunit ribosomal protein S21 [K02970]
rpsC (ACMUJL_14085): small subunit ribosomal protein S3 [K02982]
rpsD (ACMUJL_15110): small subunit ribosomal protein S4 [K02986]
rpsE (ACMUJL_14140): small subunit ribosomal protein S5 [K02988]
rpsF (ACMUJL_02895): small subunit ribosomal protein S6 [K02990]
rpsG (ACMUJL_14035): small subunit ribosomal protein S7 [K02992]
rpsH (ACMUJL_14125): small subunit ribosomal protein S8 [K02994]
rpsI (ACMUJL_01080): small subunit ribosomal protein S9 [K02996]
